1-deoxy-D-xylulose 5-phosphate biosynthesis in Aquimarina spongiae

Class: Metabolic intermediate biosynthesis. Proteins placed by automatic annotation (unreviewed entries).

Sub-pathway: 1-deoxy-D-xylulose 5-phosphate from D-glyceraldehyde 3-phosphate and pyruvate
Step 1 of 1: 1-deoxy-D-xylulose-5-phosphate synthase (EC 2.2.1.7). Genes: dxs (SAMN04488508_103435, A0A1M6EJC8)
  D-glyceraldehyde 3-phosphate + pyruvate + H(+) = 1-deoxy-D-xylulose 5-phosphate + CO2 [RHEA:12605]
